D-Alanine metabolism in Cycloclasticus sp. (strain P1)
Subsystem of Path2Models BMID000000142644, a genome-scale metabolic model of Cycloclasticus sp. (strain P1). It holds 3 reactions and 3 genes.
The model assigns no subsystems; reactions are grouped by the KEGG pathway of their KEGG reaction, so a group may be only a fragment of its pathway. Arrows are two-way because the pipeline did not curate directions.

reaction | equation | compartment | EC | gene rule | PMID
D-alanine:D-alanine ligase (ADP-forming) | H(+) + D-alanyl-D-alanine + ADP + phosphate <-> 2 D-alanine zwitterion + ATP | intracellular | 6.3.2.4 | Q91_0368 | -
D-Alanine:2-oxoglutarate aminotransferase | pyruvate + D-glutamate <-> D-alanine zwitterion + 2-oxoglutarate | intracellular | 2.6.1.21 | Q91_1752 | -
alanine racemase | D-alanine zwitterion <-> L-alanine zwitterion | intracellular | 5.1.1.1 | Q91_0709 | -